Pyruvate metabolism in Treponema phagedenis 4A
Subsystem of EMBL GEMs Treponema phagedenis 4A, a genome-scale metabolic model of Treponema phagedenis 4A. It holds 11 reactions and 8 genes.
The model file names no subsystems; reactions are grouped by the subsystem or pathway that their identifiers have in BiGG, VMH, KEGG or MetaCyc, so a group may be only a fragment of its pathway.

1. Acetate kinase, EC 2.7.2.15
   Acetate + ATP ⇌ Acetyl phosphate + ADP  (cytosol)
   Genes: FUT79_RS02680 [WP_024752092_1]

2. Phosphotransacetylase, EC 2.3.1.8
   Acetyl-CoA + Phosphate ⇌ Acetyl phosphate + CoA  (cytosol)
   Genes: WP_024752997.1

3. Aldose reductase (acetol)
   Acetol + H+ + NADPH → (S)-Propane-1,2-diol + NADP+  (cytosol)

4. D-lactate dehydrogenase, EC 1.1.1.28
   D-Lactate + NAD+ ⇌ H+ + NADH + Pyruvate  (cytosol)
   Genes: FUT79_RS01790 [WP_002697308_1]

5. Pyruvate formate lyase, EC 2.3.1.54
   CoA + Pyruvate → Acetyl-CoA + Formate  (cytosol)
   Genes: pflB [WP_039943449_1] or (pflA [WP_002696449_1] and pflB [WP_039943449_1])

6. Acetaldehyde dehydrogenase (acetylating), EC 1.2.1.10
   Acetaldehyde + CoA + NAD+ ⇌ Acetyl-CoA + H+ + NADH  (cytosol)
   Genes: adhE [WP_024752846_1]

7. Acetaldehyde dehydrogenase
   Acetyl-CoA + 2 H+ + 2 NADH → CoA + Ethanol + 2 NAD+  (cytosol)
   Genes: adhE [WP_024752846_1]

8. Alcohol dehydrogenase (ethanol), EC 1.1.1.71
   Ethanol + NAD+ ⇌ Acetaldehyde + H+ + NADH  (cytosol)
   Genes: adhE [WP_024752846_1]

9. Alcohol dehydrogenase  reverse rxn  acetaldehyde   ethanol, EC 1.1.1.71
   Acetaldehyde + H+ + NADH → Ethanol + NAD+  (cytosol)
   Genes: adhE [WP_024752846_1]

10. Pyruvate synthase
   CoA + 2 Flavodoxin semi oxidized + Pyruvate → Acetyl-CoA + CO2 + 2 Flavodoxin reduced + H+  (cytosol)
   Genes: nifJ [WP_024752447_1]

11. Oxaloacetate decarboxylase, EC 4.1.1.3
   H+ + Oxaloacetate → CO2 + Pyruvate  (cytosol)
   Genes: oadA [WP_024753398_1]

Genes: adhE, FUT79_RS02680, FUT79_RS01790, oadA, pflB, pflA, nifJ, WP_024752997.1